One subsystem of EMBL GEMs Phenylobacterium zucineum HLK1, a genome-scale metabolic model of Phenylobacterium zucineum HLK1: 65 reactions and 47 genes.
The model file names no subsystems; reactions are grouped by the subsystem or pathway that their identifiers have in BiGG, VMH, KEGG or MetaCyc, so a group may be only a fragment of its pathway.

reaction | equation | compartment | EC | gene rule | PMID
Adenosine deaminase | Adenosine + H+ + H2O => Inosine + Ammonium | cytosol | 3.5.4.4 | WP_012523557.1 | -
Inosine hydrolase | H2O + Inosine => Hypoxanthine + D-Ribose | cytosol | 3.2.2.8 | - | -
Hypoxanthine dehydrogenase | H2O + Hypoxanthine + NAD+ => H+ + NADH + Xanthine | cytosol | 1.17.1.4 | WP_012520836.1 | -
Xanthine dehydrogenase | H2O + NAD+ + Xanthine => H+ + NADH + Urate | cytosol | 1.17.1.4 | WP_012520836.1 | -
Hypoxanthine phosphoribosyltransferase (Hypoxanthine) | Hypoxanthine + 5-Phospho-alpha-D-ribose 1-diphosphate => IMP + Diphosphate | cytosol | 2.4.2.8 | WP_012521194.1 | -
Purine-nucleoside phosphorylase (Deoxyinosine) | Deoxyinosine + Phosphate <=> 2-Deoxy-D-ribose 1-phosphate + Hypoxanthine | cytosol | 2.4.2.4 | - | -
Deoxyuridine phosphorylase | Deoxyuridine + Phosphate <=> 2-Deoxy-D-ribose 1-phosphate + Uracil | cytosol | 2.4.2.4 | WP_083770793.1 | -
Purine-nucleoside phosphorylase (Deoxyguanosine) | Deoxyguanosine + Phosphate <=> 2-Deoxy-D-ribose 1-phosphate + Guanine | cytosol | 2.4.2.4 | - | -
Thymidine phosphorylase | Phosphate + Thymidine <=> 2-Deoxy-D-ribose 1-phosphate + Thymine | cytosol | 2.4.2.4 | WP_083770793.1 | -
Guanine phosphoribosyltransferase | Guanine + 5-Phospho-alpha-D-ribose 1-diphosphate => GMP + Diphosphate | cytosol | 2.4.2.8 | WP_012521194.1 | -
Guanylate kinase (GMP:ATP) | ATP + GMP <=> ADP + GDP | cytosol | 2.7.4.8 | WP_012522117.1 | -
Adenylate kinase | AMP + ATP <=> 2 ADP | cytosol | 2.7.4.3 | WP_012521809.1 | -
Adentylate kinase (GTP) | AMP + GTP <=> ADP + GDP | cytosol | 2.7.4.4 | WP_012521809.1 | -
Adenylate cyclase | ATP => CAMP + Diphosphate | cytosol | 4.6.1.1 | WP_083770807.1 | -
3',5'-cyclic-nucleotide phosphodiesterase | CAMP + H2O => AMP + H+ | cytosol | 3.1.4.53 | WP_012521114.1 or WP_012523206.1 or WP_083771051.1 | -
Adenosine kinase | Adenosine + ATP => ADP + AMP + H+ | cytosol | 2.7.1.74 | WP_012520601.1 or WP_012521809.1 | -
ADPribose diphosphatase | ADPribose + H2O => AMP + 2 H+ + Alpha-D-Ribose 5-phosphate | cytosol | 3.6.1.13 | WP_012522236.1 or WP_012522587.1 or WP_012522777.1 or WP_012523773.1 | -
AMP nucleosidase | AMP + H2O => Adenine + Alpha-D-Ribose 5-phosphate | cytosol | 3.2.2.4 | WP_012520915.1 | -
Adenine deaminase | Adenine + H+ + H2O => Hypoxanthine + Ammonium | cytosol | 3.5.4.2 | WP_012521184.1 or WP_012523610.1 | -
ATP amine hydrolysis (spontaneous) | ATP + H+ + H2O => ITP + Ammonium | cytosol | 3.5.4.18 | none (spontaneous) | -
Adentylate kinase (ITP) | AMP + ITP <=> ADP + IDP | cytosol | - | WP_012521809.1 | -
Nucleoside-triphosphatase (ITP) | H2O + ITP => H+ + IDP + Phosphate | cytosol | 3.6.1.5 | WP_012521340.1 | -
Nucleoside triphosphate pyrophosphorylase (itp) | H2O + ITP => H+ + IMP + Diphosphate | cytosol | 3.6.1.8 | WP_012524021.1 | -
Cytosine deaminase | Cytosine + H+ + H2O => Ammonium + Uracil | cytosol | 3.5.4.1 | WP_041374385.1 | -
Cytidylate kinase (CMP) | ATP + CMP <=> ADP + CDP | cytosol | 2.7.4.25 | WP_012520751.1 | -
Nucleoside-diphosphate kinase (ATP:CDP) | ATP + CDP <=> ADP + CTP | cytosol | 2.7.4.6 | WP_012522373.1 | -
Nucleoside-triphosphatase (CTP) | CTP + H2O => CDP + H+ + Phosphate | cytosol | 3.6.1.5 | WP_012521340.1 | -
Ribonucleoside-diphosphate reductase (CDP) | CDP + Reduced thioredoxin => DCDP + H2O + Oxidized thioredoxin | cytosol | 1.17.4.1 | WP_012520581.1 or WP_012520631.1 or WP_012521177.1 or (WP_012520903.1 and WP_012520906.1) | -
Cytidylate kinase (dCMP) | ATP + DCMP <=> ADP + DCDP | cytosol | 2.7.4.25 | WP_012520751.1 | -
Nucleoside-diphosphate kinase (ATP:dCDP) | ATP + DCDP <=> ADP + DCTP | cytosol | 2.7.4.6 | WP_012522373.1 | -
Nucleoside triphosphate pyrophosphorylase (dctp) | DCTP + H2O => DCMP + H+ + Diphosphate | cytosol | 3.6.1.65 | WP_012521327.1 or WP_012522150.1 or WP_041373919.1 | -
Nucleoside triphosphate pyrophosphorylase (ctp) | CTP + H2O => CMP + H+ + Diphosphate | cytosol | 3.6.1.8 | WP_012521327.1 or WP_012522150.1 or WP_041373919.1 | -
Deoxyadenosine deaminase | Deoxyadenosine + H+ + H2O => Deoxyinosine + Ammonium | cytosol | 3.5.4.4 | WP_012523557.1 | -
Diguanylate cyclase | 2 GTP => 2 Diphosphate + Cyclic diguanosine monophosphate | cytosol | - | WP_012520912.1 or WP_012521114.1 or WP_012521868.1 or WP_012522265.1 or WP_012522810.1 or WP_012523243.1 or WP_012523351.1 or WP_012523704.1 or WP_012523835.1 or WP_049758280.1 | -
GTP amine hydrolysis (spontaneous) | GTP + H+ + H2O => Ammonium + XTP | cytosol | - | none (spontaneous) | -
Nucleoside triphosphate pyrophosphorylase (xtp) | H2O + XTP => H+ + Diphosphate + Xanthosine 5'-phosphate | cytosol | 3.6.1.66 | WP_012524021.1 | -
Linear diguanylate phosphodiesterase | H2O + 5-Phosphoguanylyl(3->5)guanosine => 2 GMP + H+ | cytosol | - | - | -
Nucleoside-diphosphate kinase (ATP:GDP) | ATP + GDP <=> ADP + GTP | cytosol | 2.7.4.6 | WP_012522373.1 | -
Nucleoside-diphosphate kinase (ATP:UDP) | ATP + UDP <=> ADP + UTP | cytosol | 2.7.4.6 | WP_012522373.1 | -
Nucleoside triphosphate pyrophosphorylase (utp) | H2O + UTP => H+ + Diphosphate + UMP | cytosol | 3.6.1.8 | WP_012522150.1 | -
5'-nucleotidase (UMP) | H2O + UMP => Phosphate + Uridine | cytosol | 3.1.3.5 | WP_012520947.1 | -
UMP kinase | ATP + UMP <=> ADP + UDP | cytosol | 2.7.4.4 | WP_012520751.1 or WP_012522331.1 | -
Ribonucleoside-triphosphate reductase (UTP) (flavodoxin) | UTP + Flavodoxin (reduced) - obsolete => DUTP + H2O + Flavodoxin (oxidized) - obsolete | cytosol | - | - | -
DUTP diphosphatase | DUTP + H2O => DUMP + H+ + Diphosphate | cytosol | 3.6.1.23 | WP_012523969.1 | -
Thymidylate synthase | DUMP + 5,10-Methylenetetrahydrofolate => 7,8-Dihydrofolate + DTMP | cytosol | 2.1.1.45 | WP_012521381.1 | -
DTMP kinase | ATP + DTMP <=> ADP + DTDP | cytosol | 2.7.4.9 | WP_012522159.1 | -
Nucleoside-diphosphate kinase (ATP:dTDP) | ATP + DTDP <=> ADP + DTTP | cytosol | 2.7.4.6 | WP_012522373.1 | -
Nucleoside triphosphate pyrophosphorylase (dttp) | DTTP + H2O => DTMP + H+ + Diphosphate | cytosol | 3.6.1.19 | WP_012522150.1 | -
Nucleoside-diphosphate kinase (ATP:dUDP) | ATP + DUDP <=> ADP + DUTP | cytosol | 2.7.4.6 | WP_012522373.1 | -
Nicotinate-nucleotide adenylyltransferase | ATP + H+ + Nicotinate D-ribonucleotide <=> Deamino-NAD+ + Diphosphate | cytosol | 2.7.7.18 | WP_012520813.1 | -
5'-nucleotidase (CMP) | CMP + H2O => Cytidine + Phosphate | cytosol | 3.1.3.91 | WP_012520947.1 | -
Nucleoside-triphosphatase (GTP) | GTP + H2O => GDP + H+ + Phosphate | cytosol | 3.6.5.6 | WP_012521340.1 | -
Nucleoside triphosphate pyrophosphorylase (gtp) | GTP + H2O => GMP + H+ + Diphosphate | cytosol | 3.6.1.8 | WP_012522150.1 | -
Nucleoside triphosphate pyrophosphorylase (atp) | ATP + H2O => AMP + H+ + Diphosphate | cytosol | 3.6.1.8 | WP_012522150.1 | -
Ribonucleoside-diphosphate reductase (ADP) | ADP + Reduced thioredoxin => DADP + H2O + Oxidized thioredoxin | cytosol | 1.17.4.1 | WP_012520581.1 or WP_012520631.1 or WP_012521177.1 or (WP_012520903.1 and WP_012520906.1) | -
Deoxyadenylate kinase | ATP + DAMP <=> ADP + DADP | cytosol | 2.7.4.3 | WP_012521809.1 | -
Nucleoside-diphosphate kinase (ATP:dADP) | ATP + DADP <=> ADP + DATP | cytosol | 2.7.4.6 | WP_012522373.1 | -
Nucleoside triphosphate pyrophosphorylase (datp) | DATP + H2O => DAMP + H+ + Diphosphate | cytosol | 3.6.1.19 | WP_012522150.1 or WP_041373919.1 | -
Ribonucleoside-diphosphate reductase (GDP) | GDP + Reduced thioredoxin => DGDP + H2O + Oxidized thioredoxin | cytosol | 1.17.4.1 | WP_012520581.1 or WP_012520631.1 or WP_012521177.1 or (WP_012520903.1 and WP_012520906.1) | -
Deoxyguanylate kinase (dGMP:ATP) | ATP + DGMP <=> ADP + DGDP | cytosol | 2.7.4.8 | WP_012522117.1 | -
Nucleoside-diphosphate kinase (ATP:dGDP) | ATP + DGDP <=> ADP + DGTP | cytosol | 2.7.4.6 | WP_012522373.1 | -
Nucleoside triphosphate pyrophosphorylase (dgtp) | DGTP + H2O => DGMP + H+ + Diphosphate | cytosol | 3.6.1.19 | WP_012522150.1 | -
Nucleoside triphosphate tripolyhydrolase | DGTP + H2O => Deoxyguanosine + Inorganic triphosphate | cytosol | 3.1.5.1 | WP_012522521.1 | -
Ribonucleoside-diphosphate reductase (UDP) | Reduced thioredoxin + UDP => DUDP + H2O + Oxidized thioredoxin | cytosol | 1.17.4.1 | WP_012520581.1 or WP_012520631.1 or WP_012521177.1 or (WP_012520903.1 and WP_012520906.1) | -
Thymidine kinase (ATP:thymidine) | ATP + Thymidine => ADP + DTMP + H+ | cytosol | 2.7.1.21 | - | -

Subsystem: Nucleotide Salvage Pathway